MapMan bin: Vesicle trafficking > post-Golgi trafficking > clathrin coated vesicle (CCV) machinery > AP-2 cargo adaptor complex > large subunit beta (AP1/2B)
Species: Spirodela polyrhiza
Database: MapMan bin assignment (PLAZA 5.0)
Identifier: 22.3.1.3.2
Parent bin: Vesicle trafficking > post-Golgi trafficking > clathrin coated vesicle (CCV) machinery > AP-2 cargo adaptor complex

Genes assigned to this bin (1):
- Spipo2G0012300
